FAD biosynthesis in Halococcus thailandensis JCM 13552

Class: Cofactor biosynthesis. Proteins placed by automatic annotation (unreviewed entries).

Sub-pathway: FAD from FMN
Step 1 of 1: FAD synthase (EC 2.7.7.2). Genes: ribL (C451_12537, M0N4U5)
  FMN + ATP + H(+) = FAD + diphosphate [RHEA:17237]
